# Sandhoff Disease, Infantile Type

Organism: Mus musculus
Source: Rat Genome Database disease ontology annotations
Evidence codes: ISO sequence orthology

Genes annotated directly (1):
- Hexb (hexosaminidase B): ISO from ClinVar PMID:18758829

Identifier: DOID:9003926
Synonyms: Infantile Sandhoff Disease
Parent terms: is a Sandhoff disease
